# Protein homeostasis > ubiquitin-proteasome system > membrane-associated protein degradation > ER-associated protein degradation (ERAD) > substrate extraction

Organism: Chlamydomonas reinhardtii
Source: MapMan bin assignment (PLAZA 5.0)

Protein homeostasis > ubiquitin-proteasome system > membrane-associated protein degradation > ER-associated protein degradation (ERAD) > substrate extraction > membrane protein retrotranslocase (DFM1) (2):
CHLRE_12g523500v5, CHLRE_15g636400v5

Identifier: 19.2.4.2.2
Parent bin: Protein homeostasis > ubiquitin-proteasome system > membrane-associated protein degradation > ER-associated protein degradation (ERAD)
Child terms with annotated genes: Protein homeostasis > ubiquitin-proteasome system > membrane-associated protein degradation > ER-associated protein degradation (ERAD) > substrate extraction > membrane protein retrotranslocase (DFM1) (2)
